# BEND5
Organism: Homo sapiens
Evidence: text mining, prediction, high-throughput screens or automatic expansion of pathway diagrams; not curated as such by hand
Identifier: Q7L4P6
Protein name: BEN domain-containing protein 5

Text-mined or predicted regulation:
Transcription factors without a cited paper, each regulates transcription of BEND5: FOXA1, GATA3, SPI1, STAT1, TFAP2C [PAZAR, DoRothEA confidence D]